One subsystem of Gut microbiome atlas model msp_1997, a genome-scale metabolic model of unclassified Ruminococcaceae (metagenomic species pangenome msp_1997): 11 reactions.
The model file names no subsystems; reactions are grouped by the subsystem or pathway that their identifiers have in BiGG, VMH, KEGG or MetaCyc, so a group may be only a fragment of its pathway.

1. L-serine ammonia-lyase, EC 4.2.1.13, 4.3.1.15, 4.3.1.17, 4.3.1.19
   L-Serine → NH3 + Pyruvate  (cytosol)

2. Glycine:2-oxoglutarate aminotransferase, EC 2.6.1.4
   2-Oxoglutarate + Glycine ⇌ L-Glutamate + Glyoxalate  (cytosol)

3. 3-Phosphoserine:2-oxoglutarate aminotransferase, EC 2.6.1.52
   2-Oxoglutarate + phosphoserine ⇌ L-Glutamate + 3-Phosphonooxypyruvate  (cytosol)

4. 3-Phospho-D-glycerate:NAD+ 2-oxidoreductase, EC 1.1.1.95
   NADH + H+ + 3-Phosphonooxypyruvate → NAD + 3-Phosphoglycerate  (cytosol)

5. ATP:L-aspartate 4-phosphotransferase, EC 2.7.2.4
   ATP + L-Aspartate + H+ ⇌ ADP + 4-Phospho-L-aspartate  (cytosol)

6. L-Aspartate-4-semialdehyde:NADP+ oxidoreductase (phosphorylating), EC 1.2.1.11
   NADP + Phosphate + L-Aspartate4-semialdehyde ⇌ NADPH + 4-Phospho-L-aspartate  (cytosol)

7. L-Cystathionine Lysteine-lyase (deaminating), EC 4.4.1.1
   H2O + Cystathionine ⇌ NH3 + L-Cysteine + 2-Oxobutyrate  (cytosol)

8. O-Phospho-L-homoserine phospho-lyase (adding water), EC 4.2.3.1, 4.2.99.2
   H2O + O-Phospho-L-homoserine → Phosphate + H+ + L-Threonine  (cytosol)

9. L-threonine ammonia-lyase, EC 4.3.1.19
   L-Threonine → NH3 + 2-Oxobutyrate  (cytosol)

10. L-Serine hydro-lyase (adding indoleglycerol-phosphate), EC 4.2.1.20
   L-Serine + Indoleglycerol phosphate → H2O + L-Tryptophan + Glyceraldehyde3-phosphate  (cytosol)

11. dihydrolipoylprotein:NAD+ oxidoreductase, EC 1.8.1.4
   NAD + Dihydrolipolprotein ⇌ NADH + H+ + Lipoylprotein  (cytosol)

Subsystem: Glycine, serine and threonine metabolism